3-deoxy-D-manno-octulosonate biosynthesis in Nitratireductor indicus C115

Class: Carbohydrate biosynthesis. Proteins placed by automatic annotation (unreviewed entries).

Sub-pathway: 3-deoxy-D-manno-octulosonate from D-ribulose 5-phosphate
Step 2 of 3: 3-deoxy-8-phosphooctulonate synthase (EC 2.5.1.55). Genes: kdsA (NA8A_21291, K2NR21)
  D-arabinose 5-phosphate + phosphoenolpyruvate + H2O = 3-deoxy-alpha-D-manno-2-octulosonate-8-phosphate + phosphate [RHEA:14053]
